Xylan degradation in Glycomyces sambucus

Class: Glycan degradation. Proteins placed by automatic annotation (unreviewed entries).

Other members. Genes: SAMN05216298_2547 (A0A1G9H164), SAMN05216298_3696 (A0A1G9JJZ2)
